Exchange and demand reactions in Erwinia teleogrylli SCU B244
Subsystem of EMBL GEMs Erwinia teleogrylli SCU B244, a genome-scale metabolic model of Erwinia teleogrylli SCU B244. It holds 329 reactions.

Boundary reactions, extracellular space, both ways: (R)-Propane-1,2-diol; (S)-Propane-1,2-diol; D-Glucose; H2O; 1,4-alpha-D-glucan; 2',3'-Cyclic AMP; 2',3'-Cyclic CMP; 2',3'-Cyclic GMP; 2',3'-Cyclic UMP; 2,3-diaminopropionate; Meso-2,6-Diaminoheptanedioate; H+; 2-Phosphoglycolate; D-Glycerate 2-phosphate; 3,4-Dihydroxyphenylacetaldehyde; L-Leucine; 3'-AMP; 3'-cmp; 3'-GMP; 3 Hydroxyphenylacetic acid; 3-Hydroxypropanoate; L-alanine-D-glutamate-meso-2,6-diaminoheptanedioate; 3-Phospho-D-glycerate; 3'-UMP; 4-Hydroxybenzoate; 4-Hydroxyphenylacetaldehyde; L-Alanine; 4-Hydroxy-L-threonine; Chloride; L-alanine-D-glutamate-meso-2,6-diaminoheptanedioate-D-alanine; 5-Dehydro-D-gluconate; 5-Methylthio-D-ribose; L-Arabinose; 4-Aminobutanoate; Acetoacetate; Acetaldehyde; N-Acetyl-D-galactosamine 1-phosphate; N-Acetyl-D-galactosamine; N-Acetyl-D-glucosamine 1-phosphate; N-Acetyl-D-glucosamine; Acetate; Choline; N-Acetyl-D-mannosamine; N-Acetylmuramate; 4-Amino-4-deoxy-L-arabinose modified core oligosaccharide lipid A; Cis-Aconitate; Phosphate; O-Acetyl-L-serine; Adenosine; Inosine; Ammonium; Adenine; Agmatine; 2-Oxoglutarate; L-Malate; D-Alanyl-D-alanine; L-Asparagine; L-Cysteine; D-Alanine; L-Glutamine; Glycine; L-Serine; L-Threonine; L-Arginine; Allantoin; AMP; Cys-Gly; Maltose; Maltotriose; N-Acetyl-D-glucosamine(anhydrous)N-Acetylmuramic acid; D Arabinose; Fe3+; Arbutin; L-Lysine; Ornithine; L-Ascorbate; L-Aspartate; L-Phenylalanine; Arsenite; Arsenate; Potassium; L-Proline; Beta-Alanine; Cellobiose; Methanol; Alpha Methyl D glucoside; Beta Methylglucoside; Butanesulfonate; Butyrate (n-C4:0); Benzoate; Calcium; 1,5-Diaminopentane; Catechol; N,N'-diacetylchitobiose; Citrate; Magnesium; Mn2+; Co2+; Zinc; Succinate; Formate; Cold adapted KDO(2)-lipid (A); CMP; CO2; Core oligosaccharide lipid A; Core oligosaccharide lipid A diphosphate; L-Carnitine; Cytosine; Crotonobetaine; Cu2+; Cu+; Hydrogen cyanide; Cyanate; O2; D-Cysteine; L-Glutamate; Cytidine; Deoxyadenosine; Deoxyinosine; DAMP; Decanoate (n-C10:0); DCMP; Deoxycytidine; Dodecanoate (n-C12:0); 2-Dehydro-3-deoxy-D-gluconate; DGMP; Deoxyguanosine; Dihydroxyacetone; DIMP; D-Lactate; Dimethyl sulfide; Dimethyl sulfoxide; Dopamine; Deoxyribose; D-Serine; DTMP; DUMP; Deoxyuridine; 1-deoxy-D-xylulose; (enterobacterial common antigen)x4 core oligosaccharide lipid A; Phosphoethanolamine KDO(2)-lipid (A); D-Galacturonate; Hexadecanoate (n-C16:0); Hexadecenoate (n-C16:1); Octadecanoate (n-C18:0); Octadecenoate (n-C18:1); Tetradecanoate (n-C14:0); Ethanolamine; Ethanesulfonate; Ethanol.

Boundary reactions, extracellular space, both ways: H2; D-Fructose 6-phosphate; Formaldehyde; Fe2+; Ferric 2,3-dihydroxybenzoylserine; Enterochelin; Fe-enterobactin; Ferroxamine; Ferroxamine minus Fe(3); Formamide; D-Fructose; D-Fructuronate; L-Fucose; Fumarate; D-Glucose 1-phosphate; Sn-Glycero-3-phosphocholine; Sn-Glycero-3-phosphoethanolamine; Glycerophosphoglycerol; Sn-Glycero-3-phospho-1-inositol; Glycerophosphoserine; D-Glucose 6-phosphate; Alpha-D-Galactose 1-phosphate; D-Galactose; Beta D-Galactose; L-Galactonate; D-Galactonate; D-Galactarate; Galactomannan(n=4 repeat units mannose, alpha-1,4 man); Galactomannan (n=600 repeat units mannose, alpha-1,4 man); Galactomannan(n=6 repeat units mannose, alpha-1,4 man); Galactitol; D-Glucosamine 6-phosphate; D-Glucosamine; GDP; Reduced glutathione; D-Gluconate; D-Glucarate; D-Glucuronate 1-phosphate; D-Glucuronate; Glycerol 3-phosphate; D-Glyceraldehyde; Glycine betaine; Glycerol 2-phosphate; (R)-Glycerate; Glycolate; Glycerol; GMP; Guanosine; Hydrogen peroxide; GTP; Guanine; Hydrogen sulfide; 3-hydroxycinnamic acid; Hexanesulfonate; L-Histidine; L-Homoserine; 4-Hydroxyphenylacetate; 3-(3-hydroxy-phenyl)propionate; Hydroquinone; Hypoxanthine; Hexanoate (n-C6:0); Taurine; Isocitrate; L-Idonate; L-Isoleucine; IMP; Indole; Myo-Inositol; Isethionic acid; KDO(2)-lipid IV(A); Lactose; L-alanine-D-glutamate; L-alanine-L-glutamate; KDO(2)-lipid (A); Hepta-acylated core oligosaccharide lipid A (E. coli); Hepta-acylated KDO(2)-lipid (A); Lipoate; L-Lactate; L-Lyxose; D-Malate; Maltohexaose; Maltopentaose; Maltotetraose; D-Mannose 6-phosphate; D-Mannose; 2(alpha-D-Mannosyl)-D-glycerate; Mannotetraose; Melibiose; L-Methionine; L-Methionine Sulfoxide; L-methionine-R-sulfoxide; S-Methyl-L-methionine; D-Mannitol; Molybdate; Methanesulfonate; Nitrous oxide; Nitrogen; Nicotinate; NMN; Nitrite; UMP; N Ribosylnicotinamide C11H15N2O5; Nitrate; Nitric oxide; Uridine; Oxaloacetate; Octanoate (n-C8:0); Orotate; Phenylacetaldehyde; Phenylacetic acid; Phenethylamine; (R)-Pantothenate; Propanal; Propionate (n-C3:0); Phenylpropanoate; Phosphonate; L-Prolinylglycine; O-Phospho-L-serine; Putrescine; Pyridoxamine; Pyridoxine; Pyridoxal; Pyruvate; Quinate; UDPglucose; Sulfate; L-Tryptophan; L-Tyrosine; L-Valine; Alpha-D-Ribose 5-phosphate; Raffinose; Spermidine; Thiocyanate; UDPgalactose; Urea; D-Ribose; L-Rhamnose; Salmochelin-S4-Fe-III; Salmochelin-S4; D-Sorbitol; Shikimate; Sulfite; Sulfur; Sucrose; Sulfoacetate; D-Tagatose; D-tartrate; L-tartrate; Tetrathionate; Thiamin.

Boundary reactions, extracellular space, both ways: Thymidine; Thymine; L-Threonine O-3-phosphate; Trimethylamine; Trimethylamine N-oxide; Toluene; Trehalose; Thiosulfate; Tetradecenoate (n-C14:1); Tyramine; Phosphotyrosine; UDP-N-acetyl-D-glucosamine; UDP-N-acetyl-D-galactosamine; UDP-D-glucuronate; Uracil; Xanthine; Xanthosine 5'-phosphate; Xanthosine; D-Xylose; L-Xylulose.

Boundary reactions, cytosol, leaves the system: 2-Octaprenyl-6-hydroxyphenol; P-Cresol; 4-Hydroxy-benzyl alcohol; 5'-deoxyribose; Bis-molybdopterin guanine dinucleotide; Heme O; 4-hydroxy-5-methyl-3(2H)-furanone; Lipoate (protein bound); Siroheme.